Reactions with no subsystem in Desulfobulbus japonicus DSM 18378
Subsystem of EMBL GEMs Desulfobulbus japonicus DSM 18378, a genome-scale metabolic model of Desulfobulbus japonicus DSM 18378. It holds 20 reactions and 14 genes.

1. Alcohol dehydrogenase (propanol) (ALCD3), EC 1.1.1.202
   NAD+ + 1-Propanol ⇌ H+ + NADH + Propanal  (cytosol)
   Genes: WP_028578999.1 or WP_028581944.1

2. Arsenate reductase (thioredoxin) (ASR2), EC 1.20.4.4
   Arsenate + Reduced thioredoxin → Arsenite + H2O + Oxidized thioredoxin  (cytosol)
   Genes: WP_028581869.1

3. 3 hydroxyacyl CoA dehydratase  3 hydroxydodecanoyl CoA (ECOAH5_2)
   (S)-3-Hydroxydodecanoyl-CoA ⇌ H2O + Trans Dodec 2 enoyl CoA  (cytosol)

4. Glutaredoxin reductase (GRXR), EC 1.8.4.2
   Glutaredoxin (oxidized) + 2 Reduced glutathione → Glutaredoxin (reduced) + Oxidized glutathione  (cytosol)
   Genes: WP_028582833.1

5. SCYSSL (SCYSSL_1)
   2 Reduced glutathione + S-Sulfo-L-cysteine ⇌ L-Cysteine + Oxidized glutathione + H+ + Sulfite  (cytosol)

6. Cysteine lyase (nadph) (CYSLY3)
   L-Cysteine + H+ + NADPH → L-Alanine + Hydrogen sulfide + NADP+  (cytosol)
   Genes: WP_028581876.1

7. Biomass reaction (Growth)
   0.000215957 10-Formyltetrahydrofolate + 0.497466 L-Alanine + 0.000215957 S-Adenosyl-L-methionine + 0.286451 L-Arginine + 0.233442 L-Asparagine + 0.233442 L-Aspartate + 52.4155 ATP + 0.00504062 Calcium + 0.00504062 Chloride + 0.000557809 CoA + 9.68419e-05 Co2+ + 0.129292 CTP + 0.000686609 Cu2+ + 0.0886878 L-Cysteine + 0.0253397 DATP + 0.0261638 DCTP + 0.0261638 DGTP + 0.0253397 DTTP + 0.000215957 FAD + 0.00650293 Fe2+ + 0.00756142 Fe3+ + 0.254849 L-Glutamine + 0.254849 L-Glutamate + 0.59329 Glycine + 0.208303 GTP + 47.0666 H2O + 0.0917461 L-Histidine + 0.281354 L-Isoleucine + 0.189029 Potassium + 0.436303 L-Leucine + 0.332324 L-Lysine + 0.148832 L-Methionine + 0.00840103 Magnesium + 0.000215957 5,10-Methylenetetrahydrofolate + 0.000669178 Mn2+ + 9.68419e-05 Menaquinol 8 + 0.00177318 NAD+ + 0.000432883 NADP+ + 0.179414 L-Phenylalanine + 0.214074 L-Proline + 0.000215957 Pyridoxal 5'-phosphate + 0.000215957 Riboflavin + 0.208977 L-Serine + 0.004201 Sulfate + 0.000215957 5,6,7,8-Tetrahydrofolate + 0.000215957 Thiamine diphosphate + 0.245675 L-Threonine + 0.0550478 L-Tryptophan + 0.133541 L-Tyrosine + 0.0968419 Undecaprenyl-diphospho-N-acetylmuramoyl-(N-acetylglucosamine)-L-ala-D-glu-meso-2,6-diaminopimeloyl-D-ala-D-ala + 0.139553 UTP + 0.409798 L-Valine + 0.000330231 Zinc → 52.2462 ADP + 52.2462 H+ + 52.242 Phosphate + 0.749462 Diphosphate  (cytosol)

8. IMP cyclohydrolase (ICH), EC 3.5.4.10
   5-Formamido-1-(5-phospho-D-ribosyl)imidazole-4-carboxamide → H2O + IMP  (cytosol)
   Genes: WP_028578967.1

9. Acetohydroxy acid isomeroreductase (KARA1i), EC 1.1.1.86
   (S)-2-Acetolactate + H+ + NADPH → (R)-2,3-Dihydroxy-3-methylbutanoate + NADP+  (cytosol)
   Genes: WP_028581217.1

10. 3-ketoacyl-CoA thiolase (KAT2), EC 2.3.1.9
   3-Oxohexanoyl-CoA + CoA → Acetyl-CoA + Butanoyl-CoA  (cytosol)
   Genes: WP_028581474.1

11. 3-ketoacyl-CoA thiolase (KAT3), EC 2.3.1.9
   3-Oxooctanoyl-CoA + CoA → Acetyl-CoA + Hexanoyl-CoA (n-C6:0CoA)  (cytosol)
   Genes: WP_028581474.1

12. 3-ketoacyl-CoA thiolase (KAT4), EC 2.3.1.9
   3-Oxodecanoyl-CoA + CoA → Acetyl-CoA + Octanoyl-CoA (n-C8:0CoA)  (cytosol)
   Genes: WP_028581474.1

13. 3-ketoacyl-CoA thiolase (KAT5), EC 2.3.1.9
   3-Oxododecanoyl-CoA + CoA → Acetyl-CoA + Decanoyl-CoA (n-C10:0CoA)  (cytosol)
   Genes: WP_028581474.1

14. 3-ketoacyl-CoA thiolase (KAT6), EC 2.3.1.9
   3-Oxotetradecanoyl-CoA + CoA → Acetyl-CoA + Dodecanoyl-CoA (n-C12:0CoA)  (cytosol)
   Genes: WP_028581474.1

15. 3-ketoacyl-CoA thiolase (KAT7), EC 2.3.1.9
   3-Oxohexadecanoyl-CoA + CoA → Acetyl-CoA + Tetradecanoyl-CoA (n-C14:0CoA)  (cytosol)
   Genes: WP_028581474.1

16. NADH oxidase (NOX), EC 1.6.3.3
   H+ + NADH + O2 → Hydrogen peroxide + NAD+  (cytosol)
   Genes: WP_035273850.1 and WP_051309065.1

17. Phosphoglycerate mutase (PGM_1), EC 5.4.2.12
   3-Phospho-D-glycerate ⇌ D-Glycerate 2-phosphate  (cytosol)
   Genes: WP_051308911.1 or WP_051309225.1

18. Succinyldiaminopimelate transaminase (SDPTAi), EC 2.6.1.17
   L-Glutamate + N-Succinyl-2-L-amino-6-oxoheptanedioate → 2-Oxoglutarate + N-Succinyl-LL-2,6-diaminoheptanedioate  (cytosol)

19. Oxygen Independent coproporphyrinogen-III oxidase (CPPPGOAN2_1)
   2 S-Adenosyl-L-methionine + Coproporphyrinogen III + 2 NADPH + 2 Ferredoxin (oxidized form 4:2) → 2 CO2 + 2 5'-Deoxyadenosine + 2 H+ + 2 L-Methionine + 2 NADP+ + Protoporphyrinogen IX + 2 Ferredoxin (reduced form 4:2)  (cytosol)
   Genes: WP_028581443.1

20. Ferredoxin : nadp reductase (FRNDPR2r_1)
   H+ + NADH + 2 NADP+ + Ferredoxin (reduced form 4:2) → NAD+ + 2 NADPH + Ferredoxin (oxidized form 4:2)  (cytosol)
   Genes: WP_051308946.1